Ergosterol biosynthesis in Cutaneotrichosporon oleaginosum

Class: Steroid metabolism. Proteins placed by automatic annotation (unreviewed entries).

Other members. Genes: CC85DRAFT_150196 (A0A0J0XHF2)
